Pathway: Motor proteins - Anopheles maculipalpis
KEGG pathway amap04814
Organism: Anopheles maculipalpis (Eukaryotes > Animals > Insects > Diptera)
Projected from a reference pathway through KEGG orthologs, so not all of it need apply to this organism.
Only part of this genome's gene assignments is listed here.
Class: Cellular Processes > Cell motility

[Genes]
* DCTN1-p150 (126556759): dynactin 1 [K04648]
* 126568206: tubulin beta-1 chain [K07375]
* ninaC (126563805): neither inactivation nor afterpotential protein C [K08834; EC 2.7.11.1]
* 126567741: myosin-IIIb-like isoform X1 [K08834; EC 2.7.11.1]
* zip (126561300): myosin heavy chain 9/10/11/14 [K10352]
* Myo31DF (126563989): unconventional myosin ID [K10356]
* didum (126561312): myosin V [K10357]
* jar (126567270): myosin VI [K10358]
* 126556560: myosin IX [K10360]
* Myo10A (126561247): myosin XV [K10361]
* Mhcl (126567723): myosin XVIII [K10362]
* cpa (126562737): F-actin-capping protein subunit alpha [K10364]
* cpb (126565207): F-actin-capping protein subunit beta [K10365]
* gammaTub23C (126564666): tubulin gamma [K10389]
* unc-104 (126568752): kinesin family member 1 [K10392]
* Klp10A (126562094): kinesin family member 2/24 [K10393]
* Klp64D (126567175): kinesin family member 3A [K10394]
* Klp3A (126563764): kinesin family member 4 [K10395]
* Khc (126567659): kinesin heavy chain isoform X1 [K10396; EC 5.6.1.3]
* Klp61F (126561186): kinesin family member 11 [K10398]
* 126568826: kinesin family member 12 [K10399]
* Klp67A (126561559): kinesin family member 18A [K10401]
* sub (126561846): kinesin family member 20 [K10402]
* 126560455: kinesin family member 26 [K10404]
* 126557181: protein claret segregational [K10405; EC 5.6.1.4]
* Klc (126562077): kinesin light chain [K10407]
* 126565829: dynein axonemal intermediate chain 1 [K10409]
* 126563380: dynein axonemal light chain 4 [K10412]
* Dhc64C (126556545): dynein cytoplasmic 1 heavy chain [K10413]
* btv (126567671): dynein cytoplasmic 2 heavy chain [K10414]
* sw (126556024): dynein cytoplasmic 1 intermediate chain [K10415]
* 126560655: dynein cytoplasmic 2 light intermediate chain [K10417]
* 126559416: dynein light chain LC8-type [K10418]
* Dlc90F (126559478): dynein light chain Tctex-type 1/3 [K10420]
* DCTN2-p50 (126568281): dynactin 2 [K10424]
* DCTN3-p24 (126559147): dynactin 3 [K10425]
* DCTN4-p62 (126563908): dynactin 4 [K10426]
* DCTN5-p25 (126565463): dynactin 5 [K10427]
* DCTN6-p27 (126560988): dynactin 6 [K10428]
* Dnai2 (126567562): dynein intermediate chain 3, ciliary [K11143]
* cmet (126561279): centromeric protein E [K11498]
* wupA (126560614): troponin I, cardiac muscle [K12044]
* TpnT (126558336): troponin T, fast skeletal muscle [K12046]
* Mlc-c (126565558): myosin light chain 6 [K12751]
* hook (126564240): protein HOOK3 [K16536]
* Arp1 (126558330): centractin [K16575]
* Arp10 (126568283): actin-related protein 10 [K16576]
* 126557603: BICD family-like cargo adapter [K16756]
* pav (126561613): kinesin family member 23 [K17387]
* Mhc (126563763): myosin heavy chain 6/7 [K17751]
* Khc-73 (126561308): kinesin family member 13 [K17914]
* neb (126563903): kinesin family member 14 [K17915]
* Klp98A (126556718): kinesin family member 16B [K17916]
* Klp68D (126557113): kinesin family member 3B [K20196]
* Kif3C (126566279): kinesin family member 17 [K20198]
* Klp31E (126563791): kinesin family member 21 [K24185]
* 126563583: dynein axonemal intermediate chain 4 [K24723]
* Kap3 (126567953): kinesin-associated protein 3 [K25388]
* Kif19A (126562053): kinesin family member 19 [K26157]
